Quorum sensing - Alloalcanivorax dieselolei
KEGG pathway adi02024
Organism: Alloalcanivorax dieselolei (Prokaryotes > Bacteria > other Gammaproteobacteria > Alloalcanivorax)
The steps and any description are KEGG's general ones. This genome's genes are matched to them by orthology.
Class: Cellular Processes > Cellular community - prokaryotes

Quorum sensing (QS) is a regulatory system that allows bacteria to share information about cell density and adjust gene expression accordingly. All QS bacteria produce and release chemical signal molecules called autoinducers (AIs) that increase in concentration as a function of cell density. The most commonly studied AIs belong to one of the following three categories: acylated homoserine lactones, also referred to as AI-1, used by Gram-negative bacteria; peptide signals, used by Gram-positive bacteria; and AI-2, used by both Gram-negative and Gram-positive bacteria. QS can be divided into at least 4 steps: production of AIs by the bacterial cell; release of AIs, either actively or passively, into the surrounding environment; recognition of AIs by specific receptors; and leading to changes in gene regulation once they exceed a threshold concentration. The processes controlled by QS include virulence, competence, conjugation, antibiotic production, motility, sporulation, and biofilm formation.

Interactions and regulation (reference wiring, genes placed by orthology)
  B5T_00081 [qseC] activates ygiX and B5T_02499 [kdpE] by phosphorylation.
  ygiX induces expression of B5T_03402 [flhD] and B5T_03401 [flhC].
  Succinate semialdehyde inhibits B5T_03996 [blcR].
  crp/B5T_00554 [crp]/B5T_03588 [crp] induces expression of B5T_03352 [zur].

Genes
  hfq (B5T_00774): Host factor Hfq [K03666]
  trpE (B5T_00997): Anthranilate synthase component I [K01657; EC 4.1.3.27]
  trpG (B5T_00998): Class I glutamine amidotransferase, putative [K01658; EC 4.1.3.27]
  aroF-1 (B5T_02712): Phospho-2-dehydro-3-deoxyheptonate aldolase [K01626; EC 2.5.1.54]
  aroF (B5T_03074): Phospho-2-dehydro-3-deoxyheptonate aldolase [K01626; EC 2.5.1.54]
  B5T_00081: ATPase, histidine kinase-, DNA gyrase B-, and HSP90-like domain protein [K07645; EC 2.7.13.3]
  ygiX (B5T_00080): Two component transcriptional regulator, winged helix family [K07666]
  B5T_03402: Flagellar transcriptional activator [K02403]
  B5T_03401: Flagellar transcriptional activator FlhC [K02402]
  B5T_02499: hypothetical protein [K07667]
  B5T_02797: P-type conjugative transfer ATPase TrbB [K20527; EC 7.4.2.8]
  B5T_02798: Conjugal transfer protein TrbC [K20528]
  B5T_02799: Conjugal transfer trbD transmembrane protein [K20529]
  B5T_02800: ATPase [K20530; EC 7.4.2.8]
  trbJ (B5T_02801): TrbJ-like protein [K20266]
  B5T_02803: TrbG-like protein [K07344]
  B5T_02804: TrbF-like protein [K20531]
  B5T_02805: TrbG-like protein [K20532]
  B5T_02806: TrbI-like protein [K20533]
  B5T_00011: ABC superfamily ATP binding cassette transporter, binding protein [K01999]
  B5T_00842: ABC-type branched-chain amino acid transport system, periplasmic component [K01999]
  B5T_01157: ABC-type branched-chain amino acid transport systems periplasmic component-like protein [K01999]
  B5T_01609: ABC transporter, periplasmic branched chain amino acid binding protein [K01999]
  B5T_01659: ABC-type branched-chain amino acid transport systems, livK-like periplasmic component [K01999]
  B5T_01887: branched-chain amino acid ABC transporter [K01999]
  B5T_02164: ABC-transporter [K01999]
  amiC (B5T_02563): Aliphatic amidase expression-regulating protein [K01999]
  B5T_03300: ABC transporter, periplasmic branched chain amino acid binding protein [K01999]
  B5T_03527: Periplasmic substrate-binding protein, ABC-type branched-chain amino acid transporter [K01999]
  B5T_03984: ABC-type branched-chain amino acid transport systems periplasmic component-like protein [K01999]
  livK3 (B5T_04407): ABC-type branched-chain amino acid transport systems, periplasmic component [K01999]
  B5T_00012: Branched-chain amino acid ABC superfamily ATP binding cassette transporter [K01997]
  B5T_00841: Branched-chain amino acid ABC-type transport system, permease component [K01997]
  B5T_01155: ABC transporter permease protein [K01997]
  B5T_01610: Amino acid or sugar ABC transport system, permease protein, putative [K01997]
  B5T_01655: Amino acid or sugar ABC transport system, permease protein, putative [K01997]
  B5T_01890: Branched-chain amino acid ABC transporter, permease protein [K01997]
  B5T_02163: Branched-chain amino acid ABC-type transport system, permease components [K01997]
  B5T_03528: Permease protein, ABC-type branched-chain amino acid transporter [K01997]
  livH3 (B5T_04408): Branched-chain amino acid transport system permease protein [K01997]
  B5T_00013: Inner-membrane translocator ABC transporter [K01995, K01996, K01998]
  livM (B5T_00840): Branched-chain amino acid transport system permease protein [K01998]
  B5T_01156: ABC-type transporter, livM-like permease component [K01998]
  B5T_01611: Amino acid or sugar ABC transport system, permease protein, putative [K01998]
  B5T_01656: Amino acid or sugar ABC transport system, permease protein, putative [K01998]
  B5T_01891: Branched-chain amino acid ABC transporter, permease protein [K01998]
  livM3 (B5T_02162): ABC-type branched-chain amino acid transport system, permease component [K01998]
  B5T_03529: Putative permease protein, ABC-type branched-chain amino acid transporter [K01998]
  livM3 (B5T_04409): ABC-type branched-chain amino acid transport system, permease component [K01998]
  B5T_00839: ABC transporter related protein [K01995]
  B5T_01154: ABC-type amino acid transport system protein, ATPase component protein [K01995]
  B5T_01612: Leucine/isoleucine/valine ABC-like transporter, ATPase subunit [K01995]
  livG3 (B5T_01657): ABC-type dipeptide/oligopeptide/nickel transport system, ATPase component [K01995]
  B5T_01888: ABC-type transporter, ATPase component: HAAT family [K01995]
  B5T_02161: ABC-type branched-chain amino acid transport systems, ATPase component [K01995]
  B5T_03530: Leucine/isoleucine/valine ABC-like transporter, ATPase subunit [K01995]
  livG3 (B5T_04410): ABC-type branched-chain amino acid transport system ATP-binding protein [K01995]
  B5T_00838: ABC transporter related:Hemerythrin HHE cation binding region [K01996]
  livF3 (B5T_01158): Branched-chain amino acid ABC transporter, ATP-binding protein LivF-3 [K01996]
  B5T_01613: Abc-type transporter, atpase component: haat family [K01996]
  B5T_01658: ABC-type transporter, ATPase component: HAAT family [K01996]
  B5T_01889: ABC-type transporter, ATPase component: HAAT family [K01996]
  B5T_02160: ABC-type branched-chain amino acid transport systems, ATPase component [K01996]
  B5T_03531: ATP-binding protein, ABC-type branched-chain amino acid transporter [K01996]
  livF3 (B5T_04411): ABC-type branched-chain amino acid transport system ATP-binding protein [K01996]
  B5T_03996: Putative IclR family transcriptional regulatory protein [K20539]
  adhA (B5T_02004): Thrombospondin type 3 repeat family [K20276]
  B5T_00561: AMP-dependent synthetase and ligase [K01897; EC 6.2.1.3]
  fadD3 (B5T_01153): AMP-dependent synthetase and ligase [K01897; EC 6.2.1.3]
  B5T_02060: AMP-dependent synthetase and ligase [K01897; EC 6.2.1.3]
  B5T_03697: AMP-dependent synthetase and ligase [K01897; EC 6.2.1.3]
  fadD (B5T_03813): Long-chain acyl-CoA synthetases (AMP-forming) [K01897; EC 6.2.1.3]
  B5T_04396: AMP-dependent synthetase and ligase [K01897; EC 6.2.1.3]
  B5T_00554: Putative transcriptional regulator [K10914]
  crp (B5T_01001): Cyclic AMP receptor-like protein [K10914]
  crp (B5T_01152): Putative transcriptional regulator, crp family [K10914]
  B5T_03588: Cyclic nucleotide-binding domain protein [K10914]
  B5T_03352: Transcriptional regulator, Fur family [K09823]
  B5T_03651: Methyltransferase type 12 [K20331; EC 2.1.1.349]
  ribD (B5T_00818): Riboflavin biosynthesis protein RibD [K11752; EC 3.5.4.26, 1.1.1.193]
  B5T_01217: Type I secretion outer membrane outer membrane drug efflux lipoprotein [K18139]
  B5T_01647: Efflux transporter, outer membrane factor lipoprotein, NodT family [K18139]
  B5T_04267: RND efflux transporter, outer membrane protein [K18139]
  B5T_00564: putative dipeptide ABC transporter (Dipeptide-binding protein) [K02035]
  B5T_01029: Substrate-binding protein, ABC-type oligopeptide transporter [K02035]
  dppA3 (B5T_03308): ABC-type transporter, periplasmic component: PepT family [K02035]
  B5T_04390: ABC transporter extracellular solute-binding protein [K02035]
  B5T_00563: Binding-protein-dependent transport systems inner membrane component [K02033]
  B5T_01030: Permease protein, ABC-type oligopeptide transporter [K02033]
  dppB3 (B5T_03304): ABC-type transporter, permease component: PepT family [K02033]
  B5T_04389: Dipeptide ABC transporter, permease protein DppB [K02033]
  B5T_00562: Glutathione ABC superfamily ATP binding cassette transporter, permease protein [K02034]
  B5T_01031: Permease protein, ABC-type oligopeptide transporter [K02034]
  dppC (B5T_03305): ABC-type transporter, permease component: PepT family [K02034]
  B5T_04388: Dipeptide ABC transporter, permease protein DppC [K02034]
  B5T_00566: Oligopeptide/dipeptide ABC transporter, ATPase subunit [K02031]
  B5T_01032: Oligopeptide/dipeptide ABC transporter, ATP-binding protein-like protein [K02031]
  B5T_03306: Oligopeptide/dipeptide ABC transporter, ATPase subunit [K02031]
  B5T_04387: ABC transporter related protein [K02031]
  B5T_00565: Oligopeptide/dipeptide ABC transporter, ATPase subunit [K02032]
  dppF (B5T_03307): Oligopeptide/dipeptide ABC transporter, ATPase subunit [K02032]
  yidC (B5T_04447): Membrane protein oxaA [K03217]
  secD (B5T_02412): Protein-export translocase protein [K12257]
  secE (B5T_03808): Preprotein translocase subunit sece [K03073]
  B5T_03861: Preprotein translocase SecG subunit, putative [K03075]
  secY (B5T_03775): Preprotein translocase SecY subunit [K03076]
  yajC (B5T_03676): Preprotein translocase, YajC subunit [K03210]
  secA (B5T_03479): Protein translocase subunit secA [K03070; EC 7.4.2.8]
  ftsY (B5T_00234): cell division transporter substrate-binding protein FtsY [K03110]
  secB (B5T_00612): Protein-export protein secB [K03071]
  ffh (B5T_01416): Signal recognition particle protein [K03106; EC 3.6.5.4]
